Pathway: Arginine biosynthesis - Oceanidesulfovibrio marinus
KEGG pathway dms00220
Organism: Oceanidesulfovibrio marinus (Prokaryotes > Bacteria > Thermodesulfobacteriota > Oceanidesulfovibrio)
Genes are placed on KEGG's reference pathway by orthology. The organism may not use every step.
Class: Metabolism > Amino acid metabolism

## Ornithine biosynthesis, glutamate => ornithine (module M00028, complete in this genome)
1) L-Glutamate => N-Acetyl-L-glutamate. Acetyl-CoA + L-Glutamate <=> CoA + N-Acetyl-L-glutamate (R00259, EC 2.3.1.1). Catalysed by amino-acid N-acetyltransferase: E8L03_04835; glutamate N-acetyltransferase / amino-acid N-acetyltransferase: argJ (E8L03_09700).
2) N-Acetyl-L-glutamate => N-Acetyl-L-glutamate 5-phosphate. ATP + N-Acetyl-L-glutamate <=> ADP + N-Acetyl-L-glutamate 5-phosphate (R02649, EC 2.7.2.8). Catalysed by acetylglutamate kinase: argB (E8L03_04140).
3) N-Acetyl-L-glutamate 5-phosphate => N-Acetyl-L-glutamate 5-semialdehyde. N-Acetyl-L-glutamate 5-semialdehyde + Orthophosphate + NADP+ <=> N-Acetyl-L-glutamate 5-phosphate + NADPH + H+ (R03443, EC 1.2.1.38). Catalysed by N-acetyl-gamma-glutamyl-phosphate reductase: E8L03_15090.
4) N-Acetyl-L-glutamate 5-semialdehyde => N-Acetylornithine. N-Acetylornithine + 2-Oxoglutarate <=> N-Acetyl-L-glutamate 5-semialdehyde + L-Glutamate (R02283, EC 2.6.1.11). Catalysed by acetylornithine/N-succinyldiaminopimelate aminotransferase: E8L03_06195.
5) N-Acetylornithine <=> L-Ornithine. N-Acetylornithine + L-Glutamate <=> L-Ornithine + N-Acetyl-L-glutamate (R02282, EC 2.3.1.35). Catalysed by glutamate N-acetyltransferase / amino-acid N-acetyltransferase: argJ.

## Arginine biosynthesis, ornithine => arginine (module M00844, complete in this genome)
1) Carbamoyl phosphate + L-Ornithine => L-Citrulline. Carbamoyl phosphate + L-Ornithine <=> Orthophosphate + L-Citrulline (R01398, EC 2.1.3.3). Catalysed by ornithine carbamoyltransferase: argF (E8L03_06320).
2) L-Citrulline + L-Aspartate => N-(L-Arginino)succinate. ATP + L-Citrulline + L-Aspartate <=> AMP + Diphosphate + N-(L-Arginino)succinate (R01954, EC 6.3.4.5). Catalysed by argininosuccinate synthase: E8L03_06315.
3) N-(L-Arginino)succinate => L-Arginine + Fumarate. N-(L-Arginino)succinate <=> Fumarate + L-Arginine (R01086, EC 4.3.2.1). Catalysed by argininosuccinate lyase: argH (E8L03_06310).

## Ornithine-ammonia cycle (module M00978, partly present)
1) Ammonia => L-Glutamine. ATP + L-Glutamate + Ammonia <=> ADP + Orthophosphate + L-Glutamine (R00253, EC 6.3.1.2). Catalysed by glutamine synthetase: E8L03_02800, E8L03_07025, E8L03_14490.
2) L-Glutamine => Carbamoyl phosphate. 2 ATP + L-Glutamine + HCO3- + H2O <=> 2 ADP + Orthophosphate + L-Glutamate + Carbamoyl phosphate (R00575, EC 6.3.5.5). Catalysed by carbamoyl-phosphate synthase large subunit: carB (E8L03_16365); carbamoyl-phosphate synthase small subunit: carA (E8L03_12930).
3) Carbamoyl phosphate => L-Citrulline. Reaction R01398 (argF), as in step 1 of module M00844.
4) L-Citrulline => N-(L-Arginino)succinate. Reaction R01954 (E8L03_06315), as in step 2 of module M00844.
5) N-(L-Arginino)succinate => L-Arginine. Reaction R01086 (argH), as in step 3 of module M00844.
6) L-Arginine => CO2 + Ammonia. Reaction R13308. No gene is listed for this step.

## Further reactions
- L-Arginine => L-Ornithine + Urea. L-Arginine + H2O <=> L-Ornithine + Urea (R00551, EC 3.5.3.1). Catalysed by arginase: E8L03_05785.
- L-Glutamate <=> Ammonia. L-Glutamate + NAD+ + H2O <=> 2-Oxoglutarate + Ammonia + NADH + H+ (R00243, EC 1.4.1.2). Catalysed by glutamate dehydrogenase: E8L03_17190.
- L-Glutamine => Ammonia. L-Glutamine + H2O <=> L-Glutamate + Ammonia (R00256, EC 3.5.1.2, 6.3.5.5). Catalysed by carbamoyl-phosphate synthase large subunit: carB; carbamoyl-phosphate synthase small subunit: carA; phosphoribosylformylglycinamidine synthase subunit PurQ / glutaminase: E8L03_03400.
- 2-Oxoglutarate => L-Glutamate. L-Aspartate + 2-Oxoglutarate <=> Oxaloacetate + L-Glutamate (R00355, EC 2.6.1.1). Catalysed by aspartate aminotransferase: E8L03_14165; aspartate aminotransferase: E8L03_08315.

## Modules complete in this genome
- Ornithine biosynthesis, glutamate => ornithine (M00028)
- Arginine biosynthesis, ornithine => arginine (M00844)
